MapMan bin: External stimuli response > toxic compounds > arsenic > arsenate reductase (HAC)
Species: Carpinus fangiana
Database: MapMan bin assignment (PLAZA 5.0)
Identifier: 26.7.2.2
Parent bin: External stimuli response > toxic compounds > arsenic

Genes assigned to this bin (2):
- Cfa006986
- Cfa007039
